Spliceosome - Kwoniella newhampshirensis
KEGG pathway kne03040
Organism: Kwoniella newhampshirensis (Eukaryotes > Fungi > Basidiomycetes > Tremellomycetes)
Projected from a reference pathway through KEGG orthologs, so not all of it need apply to this organism.
Class: Genetic Information Processing > Transcription

[Genes]
  IAR55_001117 (92178376): heat shock 70kDa protein 1/6/8 [K03283]
  IAR55_001737 (92178996): heat shock 70kDa protein 1/6/8 [K03283]
  IAR55_005734 (92182992): hypothetical protein [K03283]
  IAR55_002508 (92179766): SNW domain-containing protein 1 [K06063]
  IAR55_005417 (92182675): peptidyl-prolyl isomerase H (cyclophilin H) [K09567; EC 5.2.1.8]
  IAR55_001112 (92178371): pre-mRNA-processing factor 19 [K10599; EC 2.3.2.27]
  IAR55_005459 (92182717): small nuclear ribonucleoprotein B and B' [K11086]
  IAR55_000614 (92177874): small nuclear ribonucleoprotein D1 [K11087]
  IAR55_000103 (92177363): small nuclear ribonucleoprotein D3 [K11088]
  IAR55_006750 (92184008): U2 small nuclear ribonucleoprotein A' [K11092]
  IAR55_001513 (92178772): U1 small nuclear ribonucleoprotein 70kDa [K11093]
  IAR55_000531 (92177791): U2 small nuclear ribonucleoprotein B'' [K11094]
  IAR55_003146 (92180404): U2 small nuclear ribonucleoprotein B'' [K11094]
  IAR55_001962 (92179221): U1 small nuclear ribonucleoprotein C [K11095]
  IAR55_000372 (92177632): small nuclear ribonucleoprotein D2 [K11096]
  IAR55_001367 (92178626): small nuclear ribonucleoprotein E [K11097]
  IAR55_002803 (92180061): small nuclear ribonucleoprotein F [K11098]
  IAR55_005546 (92182804): small nuclear ribonucleoprotein G [K11099]
  IAR55_003859 (92181117): U4/U6.U5 tri-snRNP-associated protein 1 [K11984]
  IAR55_002224 (92179483): U6 snRNA-associated Sm-like protein LSm2 [K12621]
  IAR55_004368 (92181626): U6 snRNA-associated Sm-like protein LSm3 [K12622]
  IAR55_000865 (92178124): U6 snRNA-associated Sm-like protein LSm4 [K12623]
  IAR55_001439 (92178698): U6 snRNA-associated Sm-like protein LSm5 [K12624]
  IAR55_002969 (92180227): U6 snRNA-associated Sm-like protein LSm6 [K12625]
  IAR55_006458 (92183716): U6 snRNA-associated Sm-like protein LSm7 [K12626]
  IAR55_002286 (92179545): U6 snRNA-associated Sm-like protein LSm8 [K12627]
  IAR55_005777 (92183035): U4/U6 small nuclear ribonucleoprotein PRP4 [K12662]
  IAR55_002373 (92179632): peptidyl-prolyl cis-trans isomerase-like 1 [K12733; EC 5.2.1.8]
  IAR55_000457 (92177717): ATP-dependent RNA helicase DDX46/PRP5 [K12811; EC 5.6.2.7]
  IAR55_004277 (92181535): ATP-dependent RNA helicase UAP56/SUB2 [K12812; EC 5.6.2.7]
  IAR55_001113 (92178372): pre-mRNA-splicing factor ATP-dependent RNA helicase DHX16 [K12813; EC 5.6.2.6]
  IAR55_004928 (92182186): pre-mRNA-splicing factor ATP-dependent RNA helicase DHX38/PRP16 [K12815; EC 5.6.2.6]
  IAR55_003458 (92180716): pre-mRNA-processing factor 17 [K12816]
  IAR55_006793 (92184051): pre-mRNA-splicing factor 18 [K12817]
  IAR55_002094 (92179353): ATP-dependent RNA helicase DHX8/PRP22 [K12818; EC 5.6.2.6]
  IAR55_002807 (92180065): pre-mRNA-processing factor SLU7 [K12819]
  IAR55_007145 (92184403): pre-mRNA-splicing factor ATP-dependent RNA helicase DHX15/PRP43 [K12820; EC 5.6.2.6]
  IAR55_007146 (92184404): pre-mRNA-processing factor 40 [K12821]
  IAR55_000768 (92178028): RNA-binding protein 25 [K12822]
  IAR55_006922 (92184180): ATP-dependent RNA helicase DDX5/DBP2 [K12823; EC 5.6.2.7]
  IAR55_001541 (92178800): transcription elongation regulator 1 [K12824]
  IAR55_001420 (92178679): splicing factor 3A subunit 1 [K12825]
  IAR55_002751 (92180009): splicing factor 3A subunit 2 [K12826]
  IAR55_002414 (92179672): splicing factor 3A subunit 3 [K12827]
  IAR55_004025 (92181283): splicing factor 3B subunit 1 [K12828]
  IAR55_003851 (92181109): splicing factor 3B subunit 2 [K12829]
  IAR55_006565 (92183823): splicing factor 3B subunit 3 [K12830]
  IAR55_001873 (92179132): splicing factor 3B subunit 4 [K12831]
  IAR55_005179 (92182437): pre-mRNA branch site protein p14 [K12833]
  IAR55_007046 (92184304): PHD finger-like domain-containing protein 5A [K12834]
  IAR55_004056 (92181314): splicing factor U2AF 35 kDa subunit [K12836]
  IAR55_006923 (92184181): splicing factor U2AF 65 kDa subunit [K12837]
  IAR55_004573 (92181831): survival of motor neuron-related-splicing factor 30 [K12839]
  IAR55_001562 (92178821): splicing factor 45 [K12840]
  IAR55_007088 (92184346): U2-associated protein SR140 [K12842]
  IAR55_002276 (92179535): U4/U6 small nuclear ribonucleoprotein PRP3 [K12843]
  IAR55_000092 (92177352): U4/U6 small nuclear ribonucleoprotein PRP31 [K12844]
  IAR55_003282 (92180540): U4/U6 small nuclear ribonucleoprotein SNU13 [K12845]
  IAR55_005045 (92182303): U4/U6.U5 tri-snRNP-associated protein 3 [K12846]
  IAR55_002325 (92179584): U4/U6.U5 tri-snRNP-associated protein 2 [K12847]
  IAR55_002548 (92179806): U4/U6.U5 tri-snRNP component SNU23 [K12848]
  IAR55_002815 (92180073): pre-mRNA-splicing factor 38A [K12849]
  IAR55_002734 (92179992): 116 kDa U5 small nuclear ribonucleoprotein component [K12852]
  IAR55_005635 (92182893): pre-mRNA-splicing helicase BRR2 [K12854; EC 5.6.2.6]
  IAR55_001489 (92178748): pre-mRNA-processing factor 6 [K12855]
  IAR55_001525 (92178784): pre-mRNA-processing factor 8 [K12856]
  IAR55_003214 (92180472): Prp8 binding protein [K12857]
  IAR55_004453 (92181711): ATP-dependent RNA helicase DDX23/PRP28 [K12858; EC 5.6.2.7]
  IAR55_004075 (92181333): U5 snRNP protein, DIM1 family [K12859]
  IAR55_006183 (92183441): pre-mRNA-splicing factor CDC5/CEF1 [K12860]
  IAR55_007030 (92184288): pre-mRNA-splicing factor SPF27 [K12861]
  IAR55_004993 (92182251): pleiotropic regulator 1 [K12862]
  IAR55_003112 (92180370): protein CWC15 [K12863]
  IAR55_006416 (92183674): beta-catenin-like protein 1 [K12864]
  IAR55_004819 (92182077): pre-mRNA-splicing factor SYF1 [K12867]
  IAR55_002543 (92179801): pre-mRNA-splicing factor SYF2 [K12868]
  IAR55_004488 (92181746): crooked neck [K12869]
  IAR55_002895 (92180153): pre-mRNA-splicing factor ISY1 [K12870]
  IAR55_004336 (92181594): coiled-coil domain-containing protein 12 [K12871]
  IAR55_004346 (92181604): pre-mRNA-splicing factor RBM22/SLT11 [K12872]
  IAR55_006474 (92183732): bud site selection protein 31 [K12873]
  IAR55_000869 (92178128): RNA-binding protein 8A [K12876]
  IAR55_005046 (92182304): THO complex subunit 1 [K12878]
  IAR55_000167 (92177427): THO complex subunit 2 [K12879]
  IAR55_003476 (92180734): THO complex subunit 4 [K12881]
  IAR55_004120 (92181378): THO complex subunit 4 [K12881]
  IAR55_000583 (92177843): nuclear cap-binding protein subunit 1 [K12882]
  IAR55_001776 (92179035): nuclear cap-binding protein subunit 2 [K12883]
  IAR55_001577 (92178836): transformer-2 protein [K12897]
  IAR55_002709 (92179967): transformer-2 protein [K12897]
  IAR55_002415 (92179673): ATP-dependent RNA helicase [K13025; EC 5.6.2.7]
  IAR55_002808 (92180066): splicing factor 1 [K13095]
  IAR55_000286 (92177546): pre-mRNA-splicing factor CWC26 [K13106]
  IAR55_003821 (92181079): RNA-binding motif protein, X-linked 2 [K13107]
  IAR55_003883 (92181141): smad nuclear-interacting protein 1 [K13108]
  IAR55_003984 (92181242): THO complex subunit 5 [K13174]
  IAR55_002738 (92179996): pre-mRNA-splicing factor CWC25 [K28450]
  IAR55_004464 (92181722): pre-mRNA-splicing factor SPP2 [K28512]
  IAR55_000873 (92178132): splicing factor YJU2 [K28527]
